Organism: Glycine max
Source: SoyCyc table of 20230103 (computationally predicted pathway/genome database)

Steps:
1. uracil + NADPH + H+ => 5,6-dihydrouracil + NADP+ (EC 1.3.1.2)
   enzyme: dihydropyrimidine dehydrogenase, encoded by Glyma.07G105400, Glyma.09G172700
2. H2O + 5,6-dihydrouracil => H+ + 3-ureidopropanoate (EC 3.5.2.2)
   enzyme: dihydropyrimidinase, encoded by Glyma.02G278600, Glyma.08G177502, Glyma.15G055500, Glyma.14G036000, Glyma.03G080250
3. 3-ureidopropanoate + H2O + 2 H+ => β-alanine + ammonium + CO2 (EC 3.5.1.6)
   enzyme: β-ureidopropionase, encoded by Glyma.07G182100

Genes (8): Glyma.07G105400, Glyma.09G172700, Glyma.02G278600, Glyma.08G177502, Glyma.15G055500, Glyma.14G036000, Glyma.03G080250, Glyma.07G182100

The pathway described above is: uracil degradation I (reductive)

Identifier: PWY-3982
Synonyms: β-alanine biosynthesis
Pathway class: β Alanine Biosynthesis; Uracil Degradation
Linked pathways: uracil -> pyrimidine deoxyribonucleosides degradation
Evidence in the reference record: computational

Summary (from the reference record of this pathway):
General Information: Pyrimidines can be catabolized through three different pathways. The best characterized is the reductive pathway (this pathway and thymine degradation(reductive)) in which pyrimidines are reduced toβ-amino acids, CO2 and ammonia. The pathway is found in mammals, microorganisms and plants [PMID 13428755, 13416173, 8650301]. The oxidative pathway is only found in a few bacterial species and has not been characterized nearly as well. In it uracil is converted to urea and malonate via barbiturate [PMID 12981104, 14955523]. A third pathway has recently been discovered in E. coli and other bacteria, but has not been characterized yet [PMID 16540542]. β-alanine is a central component of (R)-pantothenate and γ-butyrobetaine biosynthesis. In bacteria the synthesis of β-alanine occurs through the decarboxylation of L-aspartate. This route of biosynthesis however appears to be unique to prokaryotes and absent in eukaryotes. In several plants species as well as mammals β-alanine was shown to be derived from the degradation of uracil [PMID 8650301]. Radiotracer experiments in germinating grains of Triticum sativum and whole plants of Limonium latifolium showed that uracil can be efficiently converted to the β-alanine. Experiments in Arabidopsis plants indicate that pyrimidine degradation may play an important role in re-allocating nitrogen stored in pyrimidines to general nitrogen metabolism pathways under conditions of low nitrogen [PMID 19413687]. In Arabidopsis thaliana: In Arabidopsis thaliana, at least three different enzymes have been linked to this pathway based on mutant phenotypes. Mutant plants (pyd1, pyd2, and pyd3) have increased levels of uracil and decreased release of labeled CO2 from C14-labeled uracil [PMID 19413687]. Furthermore, pyd2 and pyd3 mutants cannot survive on uracil as their sole nitrogen source indicating that these two enzymes are required for uracil catabolism. pyd1 mutants can survive on uracil and have a higher fraction of labeled uracil metabolized than the other two mutants suggesting that another may catalyze the first reaction in the pathway or that an alternative route of uracil degradation that still includes the second and and third reactions shown in this pathway [PMID 19413687]. Transcripts of all three Arabidopsis genes associated with this pathway (PYD1, 2, and 3), are up-regulated by growth under low nitrogen conditions or in the presence of high levels of uracil [PMID 19413687]. Currently, very little is known about the sub-cellular compartmentation of this pathway. But, the finding that PYD1 localizes to the plastid, PYD2 to the secretory system, and PYD3 to the cytosol indicates that this degradation pathway may be associated with more than one organelle [PMID 19413687] and that various intermediates may need to be transported during the catabolic process.
